Xylogalacturonan biosynthesis

Organism: Zea mays ver5
Source: Plant Reactome R-ZMY-5655010; GO: xylogalacturonan metabolic process (GO:0010398)

Inferred computationally, by protein orthology, from the curated rice pathway; names of forms and residue numbers follow that pathway's proteins.

Parent pathway: Carbohydrate metabolism

Steps:

Step 1. homogalacturonan + UDP-xyl => xylogalacturonan + UDP
Reaction: homogalacturonan + UDP-Xyl => xylogalacturonan + UDP
Compartment: Golgi lumen
Enzyme or catalyst: Zm00001eb302320, UDP-xylosyltransferase activity
Where:
  UDP-Xyl = UDP-alpha-D-xylose(2-)

Participating genes (1): Zm00001eb302320